A KEGG organism pathway
Organism: Acidilobus sp. 7A (Prokaryotes > Archaea > Thermoproteota > Acidilobus)
Derived from the reference map by orthology, which does not show that the pathway is active here.

## Reactions
- Carbamoyl phosphate => Carbamate. ATP + Carbamate <=> ADP + Carbamoyl phosphate (R01395, EC 2.7.2.2). Catalysed by carbamate kinase: SE86_02355.
- Ammonia => L-Glutamine. ATP + L-Glutamate + Ammonia <=> ADP + Orthophosphate + L-Glutamine (R00253, EC 6.3.1.2). Catalysed by glutamine synthetase: SE86_01380.
- L-Glutamate <=> Ammonia. L-Glutamate + NAD+ + H2O <=> 2-Oxoglutarate + Ammonia + NADH + H+ (R00243, EC 1.4.1.3). Catalysed by glutamate dehydrogenase (NAD(P)+): SE86_07690, SE86_04110.
- L-Glutamate <=> Ammonia. L-Glutamate + NADP+ + H2O <=> 2-Oxoglutarate + Ammonia + NADPH + H+ (R00248, EC 1.4.1.13, 1.4.1.3). Catalysed by glutamate dehydrogenase (NAD(P)+): SE86_07690, SE86_04110; glutamate synthase (NADPH) small chain: SE86_04050.
- L-Glutamine => L-Glutamate. 2 L-Glutamate + NADP+ <=> L-Glutamine + 2-Oxoglutarate + NADPH + H+ (R00114, EC 1.4.1.13). Catalysed by glutamate synthase (NADPH) small chain: SE86_04050.

This pathway is Nitrogen metabolism - Acidilobus sp. 7A.
KEGG pathway acia00910
Class: Metabolism > Energy metabolism

The biological process of the nitrogen cycle is a complex interplay among different microorganisms catalyzing different reactions, where nitrogen is found in various oxidation states ranging from +5 in nitrate to -3 in ammonia. The core nitrogen cycle involves four reduction pathways and two oxidation pathways. Nitrogen fixation is the process of reducing atmospheric molecular nitrogen to ammonia, a biologically useful reduced form incorporated into amino acids and other vital compounds. The ability of fixing atmospheric nitrogen by the nitrogenase enzyme complex is present in restricted prokaryotes (diazotrophs). The other reduction pathways are assimilatory nitrate reduction and dissimilatory nitrate reduction both for conversion to ammonia, and denitrification. Denitrification is a respiration in which nitrate or nitrite is reduced as a terminal electron acceptor under low oxygen or anoxic conditions, producing gaseous nitrogen compounds (N2, NO and N2O) to the atmosphere. The two oxidation pathways are nitrification and anaerobic ammonium oxidation (anammox). Nitrification is the oxidation of ammonia (NH3) with oxygen into nitrite followed by the oxidation of nitrite into nitrate. The first step is performed by ammonia-oxidizing microorganisms (e.g., Nitrosomonas and Nitrosococcus) and the second step by nitrite-oxidizing microorganisms (e.g., Nitrobacter). Anammox is a biochemical process of oxidizing ammonium (NH4+) into dinitrogen gas (N2) using nitrite as an electron acceptor. It occurs in the anammoxosome, a membrane bound compartment inside the cytoplasm, of anammox bacteria (e.g., Planctomycetes).
